L-kynurenine degradation in Oryzias latipes

Class: Amino-acid degradation. Proteins placed by automatic annotation (unreviewed entries).

Sub-pathway: L-alanine and anthranilate from L-kynurenine
Step 1 of 1: kynureninase (EC 3.7.1.3). Genes: KYNU (H2LK44)
  3-hydroxy-L-kynurenine + H2O = 3-hydroxyanthranilate + L-alanine + H(+) [RHEA:25143]
  L-kynurenine + H2O = anthranilate + L-alanine + H(+) [RHEA:16813]

Sub-pathway: kynurenate from L-kynurenine
Step 1 of 2: kynurenine--oxoglutarate transaminase (EC 2.6.1.7); cysteine-S-conjugate beta-lyase (EC 4.4.1.13); kynurenine--glyoxylate transaminase (EC 2.6.1.63). Genes: LOC101173380 (H2MNY3)
  L-kynurenine + 2-oxoglutarate = kynurenate + L-glutamate + H2O [RHEA:65560]
  an S-substituted L-cysteine + H2O = a thiol + pyruvate + NH4(+) [RHEA:18121]
  L-kynurenine + glyoxylate = kynurenate + glycine + H2O [RHEA:65896]
  3-hydroxy-L-kynurenine + glyoxylate = xanthurenate + glycine + H2O [RHEA:65900]
